Organism: Oryza sativa ssp. indica
Source: MapMan bin assignment (PLAZA 5.0)

Geranylgeranyl reductase (1):
OsR498G0204762300.01

MapMan bin: Coenzyme metabolism > chlorophyll metabolism > chlorophyll biosynthesis > de novo phytyl-diphosphate biosynthesis
Identifier: 7.13.1.8
Parent bin: Coenzyme metabolism > chlorophyll metabolism > chlorophyll biosynthesis
Child terms with annotated genes: Coenzyme metabolism > chlorophyll metabolism > chlorophyll biosynthesis > de novo phytyl-diphosphate biosynthesis > geranylgeranyl reductase (CHLP) (1)
